L-tryptophan biosynthesis in Loktanella atrilutea

Class: Amino-acid biosynthesis. Proteins placed by automatic annotation (unreviewed entries).

Sub-pathway: L-tryptophan from chorismate
Step 1 of 5: anthranilate synthase (EC 4.1.3.27). Genes: trpE (SAMN05444339_101307, A0A1M4TAE6)
  chorismate + L-glutamine = anthranilate + pyruvate + L-glutamate + H(+) [RHEA:21732]
Step 2 of 5: anthranilate phosphoribosyltransferase (EC 2.4.2.18). Genes: trpD (SAMN05444339_101304, A0A1M4TA14)
  N-(5-phospho-beta-D-ribosyl)anthranilate + diphosphate = 5-phospho-alpha-D-ribose 1-diphosphate + anthranilate [RHEA:11768]
Step 3 of 5: phosphoribosylanthranilate isomerase (EC 5.3.1.24). Genes: trpF (SAMN05444339_106104, A0A1M5BNW0)
  N-(5-phospho-beta-D-ribosyl)anthranilate = 1-(2-carboxyphenylamino)-1-deoxy-D-ribulose 5-phosphate [RHEA:21540]
Step 4 of 5: indole-3-glycerol-phosphate synthase (EC 4.1.1.48). Genes: trpC (SAMN05444339_101302, A0A1M4TA07)
  1-(2-carboxyphenylamino)-1-deoxy-D-ribulose 5-phosphate + H(+) = (1S,2R)-1-C-(indol-3-yl)glycerol 3-phosphate + CO2 + H2O [RHEA:23476]
Step 5 of 5: tryptophan synthase (EC 4.2.1.20). Genes: trpA (SAMN05444339_102143, A0A1M4WKN1), trpB (SAMN05444339_106103, A0A1M5BPV4)
  (1S,2R)-1-C-(indol-3-yl)glycerol 3-phosphate + L-serine = D-glyceraldehyde 3-phosphate + L-tryptophan + H2O [RHEA:10532]
